Gut microbiome atlas model msp_0165: Phenylalanine metabolism
Organism: unclassified Lachnospiraceae (metagenomic species pangenome msp_0165)
10 reactions.
The model file names no subsystems; reactions are grouped by the subsystem or pathway that their identifiers have in BiGG, VMH, KEGG or MetaCyc, so a group may be only a fragment of its pathway.

1. acetaldehyde:NAD+ oxidoreductase (CoA-acetylating), EC 1.2.1.10
   NAD + CoA + Acetaldehyde → NADH + Acetyl-CoA + H+  (cytosol)

2. L-Phenylalanine:2-oxoglutarate aminotransferase, EC 2.6.1.1, 2.6.1.1, 2.6.1.9, 2.6.1.5, 2.6.1.57, 2.6.1.58, 2.6.1.9
   2-Oxoglutarate + L-Phenylalanine ⇌ L-Glutamate + Phenylpyruvate  (cytosol)

3. 4-hydroxy-2-oxopentanoate pyruvate-lyase, EC 4.1.3.39
   Pyruvate + Acetaldehyde ⇌ 4-Hydroxy-2-oxovalerate  (cytosol)

4. Succinyl-CoA:acetyl-CoA C-acyltransferase, EC 2.3.1.16, 2.3.1.174
   CoA + 3-Oxoadipyl-CoA → Acetyl-CoA + Succinyl-CoA  (cytosol)

5. N-Benzoylglycine amidohydrolase, EC 3.5.1.32
   H2O + Hippurate ⇌ Glycine + Benzoate  (cytosol)

6. S-Adenosyl-L-methionine:caffeoyl-CoA 3-O-methyltransferase, EC 2.1.1.104
   S-Adenosyl-L-methionine + Caffeoyl-CoA → S-Adenosyl-homocysteine + H+ + Feruloyl-CoA  (cytosol)

7. Phenylpropanoate:NAD+ delta2-oxidoreductase, EC 1.3.1.31
   NADH + H+ + (E)-Cinnamate → NAD + Phenylpropanoate  (cytosol)

8. 2-phenylacetamide amidohydrolase, EC 3.5.1.4
   H2O + H+ + 2-Phenylacetamide ⇌ NH3 + PACT  (cytosol)

9. Phenylacetate:CoA ligase, EC 6.2.1.30
   ATP + CoA + PACT → PPi + AMP + Phenylacetyl-CoA  (cytosol)

10. (S)-3-hydroxyacyl-CoA:NAD+ oxidoreductase, EC 1.1.1.35
   NADH + H+ + 3-Oxoadipyl-CoA → NAD + (3S)-3-Hydroxyadipyl-CoA  (cytosol)